# Solute transport > carrier-mediated transport > IT superfamily

Organism: Aquilegia oxysepala
Source: MapMan bin assignment (PLAZA 5.0)

Solute transport > carrier-mediated transport > IT superfamily > DASS family (5):
Aqoxy4G02191 Aqoxy6G00711 Aqoxy2G00128 Aqoxy5G01918 Aqoxy7G01256

Solute transport > carrier-mediated transport > IT superfamily > putative silicon efflux transporter (LSI2) (1):
Aqoxy5G04102

Solute transport > carrier-mediated transport > IT superfamily > proton:sodium cation antiporter (NHD) (1):
Aqoxy6G02887

Solute transport > carrier-mediated transport > IT superfamily > phosphate transporter (PHO) (5):
Aqoxy2G03707, Aqoxy3G03469, Aqoxy3G03470, Aqoxy3G03471, Aqoxy3G03848

Identifier: 24.2.7
Parent bin: Solute transport > carrier-mediated transport
Child terms with annotated genes: Solute transport > carrier-mediated transport > IT superfamily > DASS family (5); Solute transport > carrier-mediated transport > IT superfamily > putative silicon efflux transporter (LSI2) (1); Solute transport > carrier-mediated transport > IT superfamily > proton:sodium cation antiporter (NHD) (1); Solute transport > carrier-mediated transport > IT superfamily > phosphate transporter (PHO) (5)
